Complex: Predicted complex FGF20-FGF9
Organism: Homo sapiens
Complex Portal accession: CPX-21158

Components:
- FGF9 (Fibroblast growth factor 9, UniProt P31371)
- FGF20 (Fibroblast growth factor 20, UniProt Q9NP95)

hu.MAP: huMAP3_07017.1
Evidence: machine learning method evidence used in automatic assertion (ECO:0008004)